MapMan bin: RNA biosynthesis > RNA polymerase II-dependent transcription > transcription co-activation > SAGA complex > HAT histone acetyltransferase module > component ADA2
Species: Amborella trichopoda
Database: MapMan bin assignment (PLAZA 5.0)
Identifier: 15.3.4.3.1.2
Parent bin: RNA biosynthesis > RNA polymerase II-dependent transcription > transcription co-activation > SAGA complex > HAT histone acetyltransferase module

Genes assigned to this bin (1):
- ATR0624G088
